Organism: Pachycephala philippinensis. Proteins placed by automatic annotation (unreviewed entries).

Sub-pathway: acetoacetate from (S)-3-hydroxy-3-methylglutaryl-CoA
Step 1 of 1: hydroxymethylglutaryl-CoA lyase (EC 4.1.3.4). Genes: Hmgcll1 (PACPHI_R08929, A0A7K9P6K9), Hmgcl (PACPHI_R00350, A0A7K9P7C7)
  (3S)-3-hydroxy-3-methylglutaryl-CoA = acetoacetate + acetyl-CoA [RHEA:24404]

Pathway: (S)-3-hydroxy-3-methylglutaryl-CoA degradation (metabolic intermediate metabolism) in Pachycephala philippinensis.
